MapMan bin: Photosynthesis > photophosphorylation > chlororespiration > NADH dehydrogenase-like (NDH) complex > membrane subcomplex M > component NdhG
Species: Physcomitrium patens
Database: MapMan bin assignment (MapMan store resource 542)
Identifier: 1.1.8.1.1.7
Parent bin: Photosynthesis > photophosphorylation > chlororespiration > NADH dehydrogenase-like (NDH) complex > membrane subcomplex M

Genes assigned to this bin (1):
- q6yxq0|nu6c_phypa
